# Selenocompound metabolism - Peptoniphilus genitalis
KEGG pathway pgk00450
Organism: Peptoniphilus genitalis (Prokaryotes > Bacteria > other Bacillota > Peptoniphilus)
Genes are placed on KEGG's reference pathway by orthology. The organism may not use every step.
Only part of this genome's gene assignments is listed here.
Class: Metabolism > Metabolism of other amino acids

[Reactions]
* Hydrogen selenide => Selenophosphoric acid. ATP + Hydrogen selenide + H2O <=> AMP + Selenophosphoric acid + Orthophosphate (R03595, EC 2.7.9.3). Catalysed by selenide, water dikinase: selD (M9426_05015).
* L-Selenocystathionine => Selenohomocysteine. L-Selenocystathionine + H2O <=> Selenohomocysteine + Ammonia + Pyruvate (R04941, EC 4.4.1.13). Catalysed by cysteine-S-conjugate beta-lyase: M9426_05115.
* L-Selenomethionine => Selenomethionyl-tRNA(Met). ATP + L-Selenomethionine + tRNA(Met) <=> AMP + Diphosphate + Selenomethionyl-tRNA(Met) (R04773, EC 6.1.1.10). Catalysed by methionyl-tRNA synthetase: metG (M9426_03875).
